Exchange/demand reaction in Lactobacillus casei ERR2221303
Subsystem of AGORA2 Lactobacillus casei ERR2221303, a genome-scale metabolic model of Lactobacillus casei ERR2221303, version 2.01. It holds 165 reactions and 113 genes.
Reactions are grouped by the subsystem they have in other AGORA2 strains.

1. Demand for ATP, Cytosolic
   ATP + H2O => ADP + H+ + phosphate  (cytoplasm)

2. DNA replication
   => DNA replication  (cytoplasm)
   Genes: ERR2221303.contigs.RAST.CDS.2332 and ERR2221303.contigs.RAST.CDS.2300 and (ERR2221303.contigs.RAST.CDS.89 or ERR2221303.contigs.RAST.CDS.2699) and ERR2221303.contigs.RAST.CDS.1920 and ERR2221303.contigs.RAST.CDS.1475 and ERR2221303.contigs.RAST.CDS.2324 and ERR2221303.contigs.RAST.CDS.2289 and ERR2221303.contigs.RAST.CDS.2430 and ERR2221303.contigs.RAST.CDS.2331 and ERR2221303.contigs.RAST.CDS.2247 and ERR2221303.contigs.RAST.CDS.2700 and ERR2221303.contigs.RAST.CDS.1480 and ERR2221303.contigs.RAST.CDS.552 and ERR2221303.contigs.RAST.CDS.1842 and ERR2221303.contigs.RAST.CDS.2290 and unknown gene and ERR2221303.contigs.RAST.CDS.2282 and (ERR2221303.contigs.RAST.CDS.1470 or ERR2221303.contigs.RAST.CDS.129 or ERR2221303.contigs.RAST.CDS.1472) and ERR2221303.contigs.RAST.CDS.1474 and ERR2221303.contigs.RAST.CDS.1822 and ERR2221303.contigs.RAST.CDS.559 and ERR2221303.contigs.RAST.CDS.1479 and unknown gene

3. Protein biosynthesis
   => Protein biosynthesis  (cytoplasm)
   Genes: ERR2221303.contigs.RAST.CDS.833 and ERR2221303.contigs.RAST.CDS.718 and ERR2221303.contigs.RAST.CDS.731 and ERR2221303.contigs.RAST.CDS.712 and ERR2221303.contigs.RAST.CDS.2447 and ERR2221303.contigs.RAST.CDS.2907 and ERR2221303.contigs.RAST.CDS.1481 and ERR2221303.contigs.RAST.CDS.2895 and ERR2221303.contigs.RAST.CDS.2277 and ERR2221303.contigs.RAST.CDS.713 and ERR2221303.contigs.RAST.CDS.2175 and ERR2221303.contigs.RAST.CDS.1834 and ERR2221303.contigs.RAST.CDS.741 and ERR2221303.contigs.RAST.CDS.543 and (ERR2221303.contigs.RAST.CDS.2528 or ERR2221303.contigs.RAST.CDS.342) and ERR2221303.contigs.RAST.CDS.711 and ERR2221303.contigs.RAST.CDS.1918 and ERR2221303.contigs.RAST.CDS.695 and ERR2221303.contigs.RAST.CDS.742 and ERR2221303.contigs.RAST.CDS.1841 and ERR2221303.contigs.RAST.CDS.726 and ERR2221303.contigs.RAST.CDS.1888 and ERR2221303.contigs.RAST.CDS.3122 and ERR2221303.contigs.RAST.CDS.1006 and ERR2221303.contigs.RAST.CDS.1471 and ERR2221303.contigs.RAST.CDS.161 and ERR2221303.contigs.RAST.CDS.719 and ERR2221303.contigs.RAST.CDS.725 and unknown gene and ERR2221303.contigs.RAST.CDS.1861 and ERR2221303.contigs.RAST.CDS.2703 and ERR2221303.contigs.RAST.CDS.2432 and ERR2221303.contigs.RAST.CDS.721 and ERR2221303.contigs.RAST.CDS.1802 and ERR2221303.contigs.RAST.CDS.974 and ERR2221303.contigs.RAST.CDS.2206 and ERR2221303.contigs.RAST.CDS.723 and ERR2221303.contigs.RAST.CDS.1863 and ERR2221303.contigs.RAST.CDS.1469 and ERR2221303.contigs.RAST.CDS.2704 and ERR2221303.contigs.RAST.CDS.2448 and ERR2221303.contigs.RAST.CDS.733 and ERR2221303.contigs.RAST.CDS.734 and ERR2221303.contigs.RAST.CDS.729 and ERR2221303.contigs.RAST.CDS.724 and ERR2221303.contigs.RAST.CDS.947 and ERR2221303.contigs.RAST.CDS.2248 and ERR2221303.contigs.RAST.CDS.876 and ERR2221303.contigs.RAST.CDS.720 and ERR2221303.contigs.RAST.CDS.1817 and ERR2221303.contigs.RAST.CDS.1945 and ERR2221303.contigs.RAST.CDS.2431 and ERR2221303.contigs.RAST.CDS.727 and ERR2221303.contigs.RAST.CDS.2411 and ERR2221303.contigs.RAST.CDS.536 and ERR2221303.contigs.RAST.CDS.286 and ERR2221303.contigs.RAST.CDS.2167 and ERR2221303.contigs.RAST.CDS.2702 and ERR2221303.contigs.RAST.CDS.735 and ERR2221303.contigs.RAST.CDS.1913 and ERR2221303.contigs.RAST.CDS.736 and ERR2221303.contigs.RAST.CDS.728 and ERR2221303.contigs.RAST.CDS.937 and ERR2221303.contigs.RAST.CDS.2442 and ERR2221303.contigs.RAST.CDS.1912 and ERR2221303.contigs.RAST.CDS.2249 and ERR2221303.contigs.RAST.CDS.542 and ERR2221303.contigs.RAST.CDS.722 and ERR2221303.contigs.RAST.CDS.717 and ERR2221303.contigs.RAST.CDS.732 and ERR2221303.contigs.RAST.CDS.645 and ERR2221303.contigs.RAST.CDS.709 and ERR2221303.contigs.RAST.CDS.694 and ERR2221303.contigs.RAST.CDS.1813 and ERR2221303.contigs.RAST.CDS.1029 and ERR2221303.contigs.RAST.CDS.1887 and ERR2221303.contigs.RAST.CDS.730

4. RNA transcription
   => RNA transcription  (cytoplasm)
   Genes: ERR2221303.contigs.RAST.CDS.1722 and ERR2221303.contigs.RAST.CDS.1721 and ERR2221303.contigs.RAST.CDS.1792 and unknown gene and (ERR2221303.contigs.RAST.CDS.746 or ERR2221303.contigs.RAST.CDS.2888) and ERR2221303.contigs.RAST.CDS.710 and ERR2221303.contigs.RAST.CDS.2429 and unknown gene and ERR2221303.contigs.RAST.CDS.1482 and ERR2221303.contigs.RAST.CDS.745 and ERR2221303.contigs.RAST.CDS.1823 and ERR2221303.contigs.RAST.CDS.1814 and ERR2221303.contigs.RAST.CDS.2303

Boundary reactions, cytoplasm, leaves the system: 4-Hydroxy-benzyl alcohol; 5-deoxyribose; glycolaldehyde; Hydroquinone; Biotin; L-homocysteine; KDO(2)-lipid IV(A) with laurate; teichuronic acid (GlcA + GalNac, 45 repeating unit).

Boundary reactions, cytoplasm, both ways: 4,5-dihydroxy-2,3-pentanedione; Produced biomass; Peptidoglycan polymer (n-1 subunits).

Boundary reactions, extracellular, both ways: meso-2,6-Diaminoheptanedioate; 2-Dehydro-3-deoxy-D-gluconate; 4-Aminobutanoate; 4-Aminobenzoate; 4-hydroxybenzoate; 5-Methyltetrahydrofolate; L-cysteate(1-); Acetate; Acetaldehyde; N-acetyl-D-glucosamine; D-alanine; L-alanine; L-alanyl-L-aspartate; L-alanyl-L-glutamine; L-alanyl-L-glutamate; L-alanylglycine; L-alanyl-L-histidine; L-alanyl-L-leucine; L-alanyl-L-threonine; L-arabinose; Arbutin; L-arginine; Arsenobetaine; L-asparagine; arsenite; arsenate; L-aspartate; Biotin; butanesulfonate; calcium(2+); Cadmium; cellobiose; L-cysteinylglycine; Choline; Choline sulfate; Chloride; Carbon dioxide; Co2+; L-Carnitine; crotonobetaine; Cu2+; L-cysteine; Dextrin; 2-deoxy-D-ribose; ethanesulfonate; Ethanol; Fe2+; Fe3+; Folate; Formate; D-Fructose; galactitol; D-Glucosamine; gamma-butyrobetaine; D-glucose; D-gluconate; L-glutamine; L-glutamate; Glycine; Glycyl-L-asparagine; Glycyl-L-aspartate; glycine betaine; Glycerol; Glycerol 3-phosphate; Gly-Cys; Glycyl-L-glutamine; Glycyl-L-glutamate; Glycylleucine; Glycyl-L-methionine; Glycylphenylalanine; Glycylproline; Glycyl-L-tyrosine; proton; Water; hexanesulfonate; Hg2+; L-histidine; L-isoleucine; myo-inositol; Isethionic acid; potassium; Kestose (2 fru, 1 glc inulin-type fructo-oligosaccharide); Kestopentaose (4 fru, 1 glc inulin-type fructo-oligosaccharide); Kestotetraose (3 fru, 1 glc inulin-type fructo-oligosaccharide); D-lactate; L-lactate; Lactose; L-leucine; L-lysine; Maltose; Maltohexaose; maltotriose; D-Mannose; mannotriose (beta-1,4); Melibiose; D-Methionine; L-methionine; L-methionyl-L-alanine; L-methionine-R-sulfoxide; L-Methionine Sulfoxide; magnesium; Mn2+; D-Mannitol; 3-(n-Morpholino)Propanesulfonic Acid; Menaquinone 7; methanesulfonate; Sodium; Nicotinate; Nicotinamide; Ammonium; Nitrate; O2; octadecanoate (n-C18:0); Orotate; Lead; L-phenylalanine; Protoheme; hydrogenphosphate; (R)-Pantothenate; L-proline; Putrescine; Pyridoxamine; Pyridoxal; Pyridoxine; D-ribose; Riboflavin; Salicin; D-glucitol; D-serine; L-serine; sulfate; Spermidine; Stachyose; Succinate; Sucrose; sulfoacetate; D-tagatose; Taurine; 5,6,7,8-Tetrahydrofolate; Thiamin; L-threonine; Trehalose; L-tryptophan; L-tyrosine; uracil; Urea; L-valine; Xanthine; aldehydo-D-xylose; Zinc.

Genes: ERR2221303.contigs.RAST.CDS.2332, ERR2221303.contigs.RAST.CDS.2300, ERR2221303.contigs.RAST.CDS.89, ERR2221303.contigs.RAST.CDS.2699, ERR2221303.contigs.RAST.CDS.1920, ERR2221303.contigs.RAST.CDS.1475, ERR2221303.contigs.RAST.CDS.2324, ERR2221303.contigs.RAST.CDS.2289, ERR2221303.contigs.RAST.CDS.2430, ERR2221303.contigs.RAST.CDS.2331, ERR2221303.contigs.RAST.CDS.2247, ERR2221303.contigs.RAST.CDS.2700, ERR2221303.contigs.RAST.CDS.1480, ERR2221303.contigs.RAST.CDS.552, ERR2221303.contigs.RAST.CDS.1842, ERR2221303.contigs.RAST.CDS.2290, ERR2221303.contigs.RAST.CDS.2282, ERR2221303.contigs.RAST.CDS.1470, ERR2221303.contigs.RAST.CDS.129, ERR2221303.contigs.RAST.CDS.1472, ERR2221303.contigs.RAST.CDS.1474, ERR2221303.contigs.RAST.CDS.1822, ERR2221303.contigs.RAST.CDS.559, ERR2221303.contigs.RAST.CDS.1479, ERR2221303.contigs.RAST.CDS.833, ERR2221303.contigs.RAST.CDS.718, ERR2221303.contigs.RAST.CDS.731, ERR2221303.contigs.RAST.CDS.712, ERR2221303.contigs.RAST.CDS.2447, ERR2221303.contigs.RAST.CDS.2907, ERR2221303.contigs.RAST.CDS.1481, ERR2221303.contigs.RAST.CDS.2895, ERR2221303.contigs.RAST.CDS.2277, ERR2221303.contigs.RAST.CDS.713, ERR2221303.contigs.RAST.CDS.2175, ERR2221303.contigs.RAST.CDS.1834, ERR2221303.contigs.RAST.CDS.741, ERR2221303.contigs.RAST.CDS.543, ERR2221303.contigs.RAST.CDS.2528, ERR2221303.contigs.RAST.CDS.342, ERR2221303.contigs.RAST.CDS.711, ERR2221303.contigs.RAST.CDS.1918, ERR2221303.contigs.RAST.CDS.695, ERR2221303.contigs.RAST.CDS.742, ERR2221303.contigs.RAST.CDS.1841, ERR2221303.contigs.RAST.CDS.726, ERR2221303.contigs.RAST.CDS.1888, ERR2221303.contigs.RAST.CDS.3122, ERR2221303.contigs.RAST.CDS.1006, ERR2221303.contigs.RAST.CDS.1471, ERR2221303.contigs.RAST.CDS.161, ERR2221303.contigs.RAST.CDS.719, ERR2221303.contigs.RAST.CDS.725, ERR2221303.contigs.RAST.CDS.1861, ERR2221303.contigs.RAST.CDS.2703, ERR2221303.contigs.RAST.CDS.2432, ERR2221303.contigs.RAST.CDS.721, ERR2221303.contigs.RAST.CDS.1802, ERR2221303.contigs.RAST.CDS.974, ERR2221303.contigs.RAST.CDS.2206, ERR2221303.contigs.RAST.CDS.723, ERR2221303.contigs.RAST.CDS.1863, ERR2221303.contigs.RAST.CDS.1469, ERR2221303.contigs.RAST.CDS.2704, ERR2221303.contigs.RAST.CDS.2448, ERR2221303.contigs.RAST.CDS.733, ERR2221303.contigs.RAST.CDS.734, ERR2221303.contigs.RAST.CDS.729, ERR2221303.contigs.RAST.CDS.724, ERR2221303.contigs.RAST.CDS.947, ERR2221303.contigs.RAST.CDS.2248, ERR2221303.contigs.RAST.CDS.876, ERR2221303.contigs.RAST.CDS.720, ERR2221303.contigs.RAST.CDS.1817, ERR2221303.contigs.RAST.CDS.1945, ERR2221303.contigs.RAST.CDS.2431, ERR2221303.contigs.RAST.CDS.727, ERR2221303.contigs.RAST.CDS.2411, ERR2221303.contigs.RAST.CDS.536, ERR2221303.contigs.RAST.CDS.286, ERR2221303.contigs.RAST.CDS.2167, ERR2221303.contigs.RAST.CDS.2702, ERR2221303.contigs.RAST.CDS.735, ERR2221303.contigs.RAST.CDS.1913, ERR2221303.contigs.RAST.CDS.736, ERR2221303.contigs.RAST.CDS.728, ERR2221303.contigs.RAST.CDS.937, ERR2221303.contigs.RAST.CDS.2442, ERR2221303.contigs.RAST.CDS.1912, ERR2221303.contigs.RAST.CDS.2249, ERR2221303.contigs.RAST.CDS.542, ERR2221303.contigs.RAST.CDS.722, ERR2221303.contigs.RAST.CDS.717, ERR2221303.contigs.RAST.CDS.732, ERR2221303.contigs.RAST.CDS.645, ERR2221303.contigs.RAST.CDS.709, ERR2221303.contigs.RAST.CDS.694, ERR2221303.contigs.RAST.CDS.1813, ERR2221303.contigs.RAST.CDS.1029, ERR2221303.contigs.RAST.CDS.1887, ERR2221303.contigs.RAST.CDS.730, ERR2221303.contigs.RAST.CDS.1722, ERR2221303.contigs.RAST.CDS.1721, ERR2221303.contigs.RAST.CDS.1792, ERR2221303.contigs.RAST.CDS.746, ERR2221303.contigs.RAST.CDS.2888, ERR2221303.contigs.RAST.CDS.710, ERR2221303.contigs.RAST.CDS.2429, ERR2221303.contigs.RAST.CDS.1482, ERR2221303.contigs.RAST.CDS.745, ERR2221303.contigs.RAST.CDS.1823, ERR2221303.contigs.RAST.CDS.1814, ERR2221303.contigs.RAST.CDS.2303